Galactose metabolism - Amycolatopsis albispora
KEGG pathway aab00052
Organism: Amycolatopsis albispora (Prokaryotes > Bacteria > Actinomycetota > Amycolatopsis)
Derived from the reference map by orthology, which does not show that the pathway is active here.
Class: Metabolism > Carbohydrate metabolism

Galactose degradation, Leloir pathway, galactose => alpha-D-glucose-1P (module M00632, complete in this genome):
(1) D-Galactose <=> alpha-D-Galactose (R10619, EC 5.1.3.3). Catalysed by aldose 1-epimerase: A4R43_10380, A4R43_25565.
(2) alpha-D-Galactose => alpha-D-Galactose 1-phosphate. ATP + alpha-D-Galactose <=> ADP + alpha-D-Galactose 1-phosphate (R01092, EC 2.7.1.6). Catalysed by galactokinase: A4R43_16690.
(3) alpha-D-Galactose 1-phosphate + UDP-glucose <=> UDP-alpha-D-galactose + D-Glucose 1-phosphate. UDP-glucose + alpha-D-Galactose 1-phosphate <=> D-Glucose 1-phosphate + UDP-alpha-D-galactose (R00955, EC 2.7.7.12). Catalysed by UDPglucose--hexose-1-phosphate uridylyltransferase: A4R43_25040.
(4) UDP-alpha-D-galactose <=> UDP-glucose. UDP-glucose <=> UDP-alpha-D-galactose (R00291, EC 5.1.3.2). Catalysed by UDP-glucose 4-epimerase: A4R43_16695, A4R43_28305, A4R43_32835.

Galactonate degradation, De Ley-Doudoroff pathway, galactonate => glycerate-3P (module M00552, complete in this genome):
(1) D-Galactonate => 2-Dehydro-3-deoxy-D-galactonate. D-Galactonate <=> 2-Dehydro-3-deoxy-D-galactonate + H2O (R03033, EC 4.2.1.6). Catalysed by galactonate dehydratase: A4R43_10355, A4R43_40010.
(2) 2-Dehydro-3-deoxy-D-galactonate => 2-Dehydro-3-deoxy-6-phospho-D-galactonate. ATP + 2-Dehydro-3-deoxy-D-galactonate <=> ADP + 2-Dehydro-3-deoxy-6-phospho-D-galactonate (R03387, EC 2.7.1.58). Catalysed by 2-dehydro-3-deoxygalactonokinase: A4R43_40000.
(3) 2-Dehydro-3-deoxy-6-phospho-D-galactonate => D-Glyceraldehyde 3-phosphate. 2-Dehydro-3-deoxy-6-phospho-D-galactonate <=> Pyruvate + D-Glyceraldehyde 3-phosphate (R01064, EC 4.1.2.21). Catalysed by 2-dehydro-3-deoxyphosphogalactonate aldolase: A4R43_40005.
(4) D-Glyceraldehyde 3-phosphate => 3-Phospho-D-glyceroyl phosphate. D-Glyceraldehyde 3-phosphate + Orthophosphate + NAD+ <=> 3-Phospho-D-glyceroyl phosphate + NADH + H+ (R01061, EC 1.2.1.12). Catalysed by glyceraldehyde 3-phosphate dehydrogenase (phosphorylating): A4R43_04915.
(5) 3-Phospho-D-glyceroyl phosphate => 3-Phospho-D-glycerate. ATP + 3-Phospho-D-glycerate <=> ADP + 3-Phospho-D-glyceroyl phosphate (R01512, EC 2.7.2.3). Catalysed by phosphoglycerate kinase: pgk (A4R43_04920).

Further reactions:
- UDP-alpha-D-galactose <=> UDP-alpha-D-galactofuranose (R00505, EC 5.4.99.9). Catalysed by UDP-galactopyranose mutase: A4R43_28170.
- D-Tagatose 6-phosphate <=> D-Tagatose 1,6-bisphosphate. D-Tagatose 6-phosphate + ATP <=> D-Tagatose 1,6-bisphosphate + ADP (R03236, EC 2.7.1.11). Catalysed by ATP-dependent phosphofructokinase / diphosphate-dependent phosphofructokinase: A4R43_16320.
- D-Galactose <=> D-Tagatose (R13545, EC 5.3.1.4). Catalysed by L-arabinose isomerase: A4R43_03825.
- Lactose => alpha-D-Glucose + D-Galactose. Lactose + H2O <=> alpha-D-Glucose + D-Galactose (R01678, EC 3.2.1.23). Catalysed by beta-galactosidase: A4R43_24300.
- alpha-D-Glucose <=> alpha-D-Glucose 6-phosphate. ATP + alpha-D-Glucose <=> ADP + alpha-D-Glucose 6-phosphate (R01786, EC 2.7.1.2). Catalysed by glucokinase: A4R43_16360, A4R43_26355.
- Galactan => D-Galactose. Galactan + H2O <=> D-Galactose + Galactan (R01105, EC 3.2.1.23). Catalysed by beta-galactosidase: A4R43_24300; beta-galactosidase: A4R43_06760.
- alpha-D-Galactosyl-(1->3)-1D-myo-inositol <=> D-Galactose + myo-Inositol. alpha-D-Galactosyl-(1->3)-1D-myo-inositol + H2O <=> myo-Inositol + D-Galactose (R01194, EC 3.2.1.22). Catalysed by alpha-galactosidase: A4R43_12120, A4R43_15645.
- Raffinose => Sucrose. Raffinose + H2O <=> D-Galactose + Sucrose (R01103, EC 3.2.1.22). Catalysed by alpha-galactosidase: A4R43_12120, A4R43_15645.
- Sucrose => D-Glucose + D-Fructose. Sucrose + H2O <=> D-Fructose + D-Glucose (R00801, EC 3.2.1.20). Catalysed by alpha-glucosidase: A4R43_05520, A4R43_38110, A4R43_38845.
- Melibiose => D-Galactose + D-Glucose. Melibiose + H2O <=> D-Galactose + D-Glucose (R01101, EC 3.2.1.22). Catalysed by alpha-galactosidase: A4R43_12120, A4R43_15645.
- Stachyose => D-Galactose + Raffinose. Stachyose + H2O <=> Raffinose + D-Galactose (R03634, EC 3.2.1.22). Catalysed by alpha-galactosidase: A4R43_12120, A4R43_15645.
- D-Gal alpha 1->6D-Gal alpha 1->6D-Glucose => Melibiose + D-Galactose. D-Gal alpha 1->6D-Gal alpha 1->6D-Glucose + H2O <=> D-Galactose + Melibiose (R05549, EC 3.2.1.22). Catalysed by alpha-galactosidase: A4R43_12120, A4R43_15645.
- D-Glucose 1-phosphate <=> UDP-glucose. UTP + D-Glucose 1-phosphate <=> Diphosphate + UDP-glucose (R00289, EC 2.7.7.9). Catalysed by UTP--glucose-1-phosphate uridylyltransferase: A4R43_24950.
- 3-beta-D-Galactosyl-sn-glycerol <=> Glycerol + D-Galactose. 3-beta-D-Galactosyl-sn-glycerol + H2O <=> D-Galactose + Glycerol (R01104, EC 3.2.1.22). Catalysed by alpha-galactosidase: A4R43_12120, A4R43_15645.
- Epimelibiose <=> D-Mannose + D-Galactose. Epimelibiose + H2O <=> D-Mannose + D-Galactose (R01329, EC 3.2.1.22). Catalysed by alpha-galactosidase: A4R43_12120, A4R43_15645.
- Melibiitol <=> D-Sorbitol + D-Galactose. Melibiitol + H2O <=> D-Sorbitol + D-Galactose (R02926, EC 3.2.1.22). Catalysed by alpha-galactosidase: A4R43_12120, A4R43_15645.

Modules complete in this genome:
- Galactonate degradation, De Ley-Doudoroff pathway, galactonate => glycerate-3P (M00552)
- Galactose degradation, Leloir pathway, galactose => alpha-D-glucose-1P (M00632)
- UDP-Gal biosynthesis, Gal => UDP-Gal (M00554)
- UDP-Galf biosynthesis, UDP-Glc => UDP-Galf (M01004)
